MapMan bin: Cell division > meiotic recombination > meiotic crossover > RTR Holliday junction dissolution complex
Species: Solanum lycopersicum
Database: MapMan bin assignment (MapMan store resource 539)
Identifier: 13.3.5.3
Parent bin: Cell division > meiotic recombination > meiotic crossover
Child terms with annotated genes: Cell division > meiotic recombination > meiotic crossover > RTR Holliday junction dissolution complex > helicase component RecQ4A (1); Cell division > meiotic recombination > meiotic crossover > RTR Holliday junction dissolution complex > non-catalytic component RMI1 (2); Cell division > meiotic recombination > meiotic crossover > RTR Holliday junction dissolution complex > non-catalytic accessory component RMI2 (1)

Cell division > meiotic recombination > meiotic crossover > RTR Holliday junction dissolution complex > helicase component RecQ4A (1):
LOC101260976

Cell division > meiotic recombination > meiotic crossover > RTR Holliday junction dissolution complex > non-catalytic component RMI1 (2):
- LOC101256656 (recQ-mediated genome instability protein 1-like)
- LOC101258067 (recQ-mediated genome instability protein 1-like)

Cell division > meiotic recombination > meiotic crossover > RTR Holliday junction dissolution complex > non-catalytic accessory component RMI2 (1):
LOC101268839
